Organism: Trichinella zimbabwensis. Proteins placed by automatic annotation (unreviewed entries).

Sub-pathway: L-methionine from L-homocysteine (MetH route)
Step 1 of 1: methionine synthase (EC 2.1.1.13). Genes: MTR (T11_17808, A0A0V1I4V4)
  (6S)-5-methyl-5,6,7,8-tetrahydrofolate + L-homocysteine = (6S)-5,6,7,8-tetrahydrofolate + L-methionine [RHEA:11172]

Not placed at a step:
Other members. Genes: HMT-1 (T11_12623, A0A0V1HM68)

Pathway: L-methionine biosynthesis via de novo pathway (amino-acid biosynthesis) in Trichinella zimbabwensis.
